FAD biosynthesis in Croceicoccus naphthovorans

Class: Cofactor biosynthesis. Proteins placed by automatic annotation (unreviewed entries).

Sub-pathway: FAD from FMN
Step 1 of 1: FAD synthase (EC 2.7.7.2); riboflavin kinase (EC 2.7.1.26). Genes: AB433_01440 (A0A0G3XCL9)
  FMN + ATP + H(+) = FAD + diphosphate [RHEA:17237]
  riboflavin + ATP = FMN + ADP + H(+) [RHEA:14357]
